Organism: Desulfurococcaceae archaeon MEX13E-LK6-19, genome GCA_029637525.1 (Crenarchaeota); 1 of 12 orthologous groups of one pathway present.

- RlmL, 23S rRNA G2445 N2-methylase RlmL (COG0116; EC 2.1.1.173): J4526_03365 (WFO75903.1, 350 aa)
  guanosine(2445) in 23S rRNA + S-adenosyl-L-methionine = N(2)-methylguanosine(2445) in 23S rRNA + S-adenosyl-L-homocysteine + H(+)
Not found in this genome: RlmE (COG0293), RlmF (COG3129), RlmH (COG1576), RlmJ (COG2961), RlmK (COG1092), RlmM (COG2933), RlmN (COG0820), RlhA (COG0826), RluA (COG0564), MrnC (COG1939), YhaM (COG3481)

Pathway or system: 23S rRNA modification.
